MapMan bin: External stimuli response > gravity > sensing and signalling > regulatory protein factor (RLD)
Species: Saccharum spontaneum
Database: MapMan bin assignment (PLAZA 5.0)
Identifier: 26.3.1.3
Parent bin: External stimuli response > gravity > sensing and signalling

Genes assigned to this bin (6):
- Sspon.03G0025840-1B
- Sspon.03G0025840-1P
- Sspon.03G0025840-2C
- Sspon.03G0025840-2P
- Sspon.07G0016030-1A
- Sspon.07G0016030-1P
